CYR61
Organism: Gallus gallus

Receptors in cell-cell communication lists:
1. ITGAD: listed by ConnectomeDB2025; inferred from the human pair; PMID 12036876, 12736251
2. ITGAV (Integrin alpha-V): listed by ConnectomeDB2025; inferred from the human pair; PMID 11287419, 9446626
3. ITGB2: listed by ConnectomeDB2025; inferred from the human pair; PMID 12036876, 12736251
4. ITGB3: listed by ConnectomeDB2025; inferred from the human pair; PMID 11287419, 9446626
5. ITGB5: listed by ConnectomeDB2025; inferred from the human pair; PMID 11287419
6. LRP1 (Low-density lipoprotein receptor-related protein 1): listed by ConnectomeDB2025; inferred from the human pair; PMID 22363611
7. SDC4 (Syndecan-4): listed by ConnectomeDB2025; inferred from the human pair; PMID 16275757
8. TLR2: listed by ConnectomeDB2025; inferred from the human pair; PMID 32144270
9. TLR4: listed by ConnectomeDB2025; inferred from the human pair; PMID 32144270